Riboflavin/FAD biosynthesis in Candidatus Nitrosopelagicus brevis CN25

Genome GCF_000812185.1 (Nitrososphaerota); 8 of 12 orthologous groups present.

- gch3, Archaeal GTP cyclohydrolase III (COG2429; EC 3.5.4.29): T478_RS06520 (WP_048106235.1, 250 aa)
  GTP + 3 H2O = 2-amino-5-formylamino-6-(5-phospho-D-ribosylamino)pyrimidin-4(3H)-one + 2 phosphate + 2 H(+)
- ArfB, 2-amino-5-formylamino-6-ribosylaminopyrimidin-4-one 5'-monophosphate deformylase (COG1402; EC 3.5.1.102): T478_RS06070 (WP_107734655.1, 231 aa)
  2-amino-5-formylamino-6-(5-phospho-D-ribosylamino)pyrimidin-4(3H)-one + H2O = 2,5-diamino-6-(1-D-ribosylamino)pyrimidin-4(3H)-one 5'-phosphate + formate + H(+)
- RibD2, 5-amino-6-(5-phosphoribosylamino)uracil reductase (COG1985; EC 1.1.1.193): T478_RS06510 (WP_048107045.1, 217 aa)
  5-amino-6-(5-phospho-D-ribitylamino)uracil + NADP(+) = 5-amino-6-(5-phospho-D-ribosylamino)uracil + NADPH + H(+)
- RibB, 3,4-dihydroxy-2-butanone 4-phosphate synthase (COG0108; EC 4.1.99.12): T478_RS06530 (WP_048106238.1, 224 aa)
  D-ribulose 5-phosphate = (2S)-2-hydroxy-3-oxobutyl phosphate + formate + H(+)
- RibE, 6,7-dimethyl-8-ribityllumazine synthase (COG0054; EC 2.5.1.78): T478_RS06525 (WP_082008746.1, 138 aa)
  (2S)-2-hydroxy-3-oxobutyl phosphate + 5-amino-6-(D-ribitylamino)uracil = 6,7-dimethyl-8-(1-D-ribityl)lumazine + phosphate + 2 H2O + H(+)
- RibC, Riboflavin synthase (COG0307; EC 2.5.1.9): T478_RS06535 (WP_048107050.1, 194 aa)
  2 6,7-dimethyl-8-(1-D-ribityl)lumazine + H(+) = 5-amino-6-(D-ribitylamino)uracil + riboflavin
- RifK, Archaeal riboflavin kinase (COG1339; EC 2.7.1.161): T478_RS05170 (WP_048105687.1, 230 aa)
  riboflavin + CTP = CDP + FMN + H(+)
- RibL, FAD synthase (COG0615; EC 2.7.7.2): T478_RS05165 (WP_082008733.1, 157 aa)
  FMN + ATP + H(+) = FAD + diphosphate
Not found in this genome: ribA (COG0807), RibD1 (COG0117), RibCA (COG1731), RibF1 (COG0196)
